Isopentenyl diphosphate biosynthesis via DXP pathway in Morus alba

Class: Isoprenoid biosynthesis. Proteins placed by automatic annotation (unreviewed entries).

Sub-pathway: isopentenyl diphosphate from 1-deoxy-D-xylulose 5-phosphate
Step 1 of 6: 1-deoxy-D-xylulose-5-phosphate reductoisomerase (EC 1.1.1.267). Genes: A0A0M4JKD8, DXR (A0A1D8KVV4)
  2-C-methyl-D-erythritol 4-phosphate + NADP(+) = 1-deoxy-D-xylulose 5-phosphate + NADPH + H(+) [RHEA:13717]
Step 4 of 6: 2-C-methyl-D-erythritol 2,4-cyclodiphosphate synthase (EC 4.6.1.12). Genes: A0A0M3SH19, MCS (A0A1D8KVW2)
  4-CDP-2-C-methyl-D-erythritol 2-phosphate = 2-C-methyl-D-erythritol 2,4-cyclic diphosphate + CMP [RHEA:23864]

Not placed at a step:
Other members. Genes: MCT (A0A1D8KVV6)
